Urate degradation in Apostichopus japonicus

Class: Purine metabolism. Proteins placed by automatic annotation (unreviewed entries).

Sub-pathway: (S)-allantoin from urate
Step 3 of 3: 2-oxo-4-hydroxy-4-carboxy-5-ureidoimidazoline decarboxylase (EC 4.1.1.97). Genes: BSL78_03803 (A0A2G8LGB8)
  5-hydroxy-2-oxo-4-ureido-2,5-dihydro-1H-imidazole-5-carboxylate + H(+) = (S)-allantoin + CO2 [RHEA:26301]
